D-ribose degradation in Saccharomycodes ludwigii

Class: Carbohydrate metabolism. Proteins placed by automatic annotation (unreviewed entries).

Sub-pathway: D-ribose 5-phosphate from beta-D-ribopyranose
Step 2 of 2: ribokinase (EC 2.7.1.15). Genes: RBK1 (SCODWIG_02657, A0A376B8A7)
  D-ribose + ATP = D-ribose 5-phosphate + ADP + H(+) [RHEA:13697]
